Inositol phosphate metabolism in Schaalia meyeri
Subsystem of 52773.3 (emmamglass/Bacterial_Pathogens_GENRE_Database), a genome-scale metabolic model of Schaalia meyeri. It holds 6 reactions and 3 genes.
The model file names no subsystems; reactions are grouped by the subsystem or pathway that their identifiers have in BiGG, VMH, KEGG or MetaCyc, so a group may be only a fragment of its pathway.
The model names genes by KEGG entries, such as glp:Glo7428_1096. These are probably homologs, not this organism's own genes.

- Phytate + H2O ⇌ Inositol 1,2,4,5,6-pentakisphosphate + Phosphate in the cytosol. Myo-Inositol-Hexaphosphate 3-Phosphohydrolase (EC 3.1.3.62, 3.1.3.8), encoded by glp:Glo7428_1096.
- Inositol 4-phosphate + H2O → Phosphate + L-Inositol in the cytosol. 1D-myo-Inositol 4-phosphate phosphohydrolase (EC 3.1.3.25), encoded by soo:FBF35_05220.
- L-Inositol + CDP-diacylglycerol ⇌ 1-Phosphatidyl-myo-inositol + CMP + H+ in the cytosol. CDPdiacylglycerol:myo-inositol 3-phosphatidyltransferase (EC 2.7.8.11), no gene assigned.
- H2O + 1-Phosphatidyl-myo-inositol ⇌ H+ + Inositol 1-phosphate + 1,2-Diacyl-sn-glycerol in the cytosol. 1-Phosphatidyl-D-myo-inositol inositolphosphohydrolase (EC 3.1.4.3, 4.6.1.13), no gene assigned.
- Inositol 1-phosphate + H2O → L-Inositol + Phosphate in the cytosol. 1D-myo-Inositol 1-phosphate phosphohydrolase (EC 3.1.3.25), encoded by soo:FBF35_05220.
- (+)-chiro-inositol + NAD ⇌ (2R,3R,4S,5S,6R)-2,3,4,5,6-pentahydroxycyclohexanone + NADH + H+ in the cytosol. D-Chiro-Inositol:Nad+ Oxidoreductase (EC 1.1.1.18, 1.1.1.369), encoded by msm:MSMEG_4650.

Genes: glp:Glo7428_1096, soo:FBF35_05220, msm:MSMEG_4650